A KEGG organism pathway
Organism: Companilactobacillus futsaii (Prokaryotes > Bacteria > Bacilli > Companilactobacillus)
The steps and any description are KEGG's general ones. This genome's genes are matched to them by orthology.

[Reaction sequence 1]
(1) 5-Phospho-alpha-D-ribose 1-diphosphate + L-Glutamine => 5-Phosphoribosylamine. 5-Phosphoribosylamine + Diphosphate + L-Glutamate <=> L-Glutamine + 5-Phospho-alpha-D-ribose 1-diphosphate + H2O (R01072, EC 2.4.2.14). Catalysed by amidophosphoribosyltransferase: FG051_05120.
(2) 5-Phosphoribosylamine => 5'-Phosphoribosylglycinamide. ATP + 5-Phosphoribosylamine + Glycine <=> ADP + Orthophosphate + 5'-Phosphoribosylglycinamide (R04144, EC 6.3.4.13). Catalysed by phosphoribosylamine---glycine ligase: purD (FG051_05140).
(3) 5'-Phosphoribosylglycinamide => 5'-Phosphoribosyl-N-formylglycinamide. 10-Formyltetrahydrofolate + 5'-Phosphoribosylglycinamide <=> Tetrahydrofolate + 5'-Phosphoribosyl-N-formylglycinamide (R04325, EC 2.1.2.2). Catalysed by phosphoribosylglycinamide formyltransferase 1: purN (FG051_05130).
(4) 5'-Phosphoribosyl-N-formylglycinamide => 2-(Formamido)-N1-(5'-phosphoribosyl)acetamidine. ATP + 5'-Phosphoribosyl-N-formylglycinamide + L-Glutamine + H2O <=> ADP + Orthophosphate + 2-(Formamido)-N1-(5'-phosphoribosyl)acetamidine + L-Glutamate (R04463, EC 6.3.5.3). Catalysed by phosphoribosylformylglycinamidine synthase subunit PurS: purS (FG051_05105); phosphoribosylformylglycinamidine synthase subunit PurQ / glutaminase: purQ (FG051_05110); phosphoribosylformylglycinamidine synthase subunit PurL: purL (FG051_05115).
(5) 2-(Formamido)-N1-(5'-phosphoribosyl)acetamidine => Aminoimidazole ribotide. ATP + 2-(Formamido)-N1-(5'-phosphoribosyl)acetamidine <=> ADP + Orthophosphate + Aminoimidazole ribotide (R04208, EC 6.3.3.1). Catalysed by phosphoribosylformylglycinamidine cyclo-ligase: FG051_05125.
(6) Aminoimidazole ribotide => 5-Carboxyamino-1-(5-phospho-D-ribosyl)imidazole. ATP + Aminoimidazole ribotide + HCO3- <=> ADP + Orthophosphate + 5-Carboxyamino-1-(5-phospho-D-ribosyl)imidazole (R07404, EC 6.3.4.18). Catalysed by 5-(carboxyamino)imidazole ribonucleotide synthase: FG051_02750, purK (FG051_05095).
(7) 5-Carboxyamino-1-(5-phospho-D-ribosyl)imidazole <=> 1-(5-Phospho-D-ribosyl)-5-amino-4-imidazolecarboxylate (R07405, EC 5.4.99.18). Catalysed by 5-(carboxyamino)imidazole ribonucleotide mutase: purE (FG051_05090).
(8) 1-(5-Phospho-D-ribosyl)-5-amino-4-imidazolecarboxylate <=> 1-(5'-Phosphoribosyl)-5-amino-4-(N-succinocarboxamide)-imidazole. ATP + 1-(5-Phospho-D-ribosyl)-5-amino-4-imidazolecarboxylate + L-Aspartate <=> ADP + Orthophosphate + 1-(5'-Phosphoribosyl)-5-amino-4-(N-succinocarboxamide)-imidazole (R04591, EC 6.3.2.6). Catalysed by phosphoribosylaminoimidazole-succinocarboxamide synthase: FG051_05100.
(9) 1-(5'-Phosphoribosyl)-5-amino-4-(N-succinocarboxamide)-imidazole <=> 1-(5'-Phosphoribosyl)-5-amino-4-imidazolecarboxamide. 1-(5'-Phosphoribosyl)-5-amino-4-(N-succinocarboxamide)-imidazole <=> Fumarate + 1-(5'-Phosphoribosyl)-5-amino-4-imidazolecarboxamide (R04559, EC 4.3.2.2). Catalysed by adenylosuccinate lyase: purB (FG051_02755).
(10) 1-(5'-Phosphoribosyl)-5-amino-4-imidazolecarboxamide => 1-(5'-Phosphoribosyl)-5-formamido-4-imidazolecarboxamide. 10-Formyltetrahydrofolate + 1-(5'-Phosphoribosyl)-5-amino-4-imidazolecarboxamide <=> Tetrahydrofolate + 1-(5'-Phosphoribosyl)-5-formamido-4-imidazolecarboxamide (R04560, EC 2.1.2.3). Catalysed by phosphoribosylaminoimidazolecarboxamide formyltransferase / IMP cyclohydrolase: purH (FG051_05135).
(11) 1-(5'-Phosphoribosyl)-5-formamido-4-imidazolecarboxamide <=> IMP. IMP + H2O <=> 1-(5'-Phosphoribosyl)-5-formamido-4-imidazolecarboxamide (R01127, EC 3.5.4.10). Catalysed by phosphoribosylaminoimidazolecarboxamide formyltransferase / IMP cyclohydrolase: purH.

[Reaction sequence 2 (genes listed for only part of it)]
(1) IMP => Xanthosine 5'-phosphate. IMP + NAD+ + H2O <=> Xanthosine 5'-phosphate + NADH + H+ (R01130, EC 1.1.1.205). Catalysed by IMP dehydrogenase: guaB (FG051_12315).
(2) Xanthosine 5'-phosphate => GMP. ATP + Xanthosine 5'-phosphate + Ammonia <=> AMP + Diphosphate + GMP (R01230, EC 6.3.5.2). Catalysed by GMP synthase (glutamine-hydrolysing): guaA (FG051_00750). Alternatively: ATP + Xanthosine 5'-phosphate + L-Glutamine + H2O <=> AMP + Diphosphate + GMP + L-Glutamate (R01231, EC 6.3.5.2). Catalysed by GMP synthase (glutamine-hydrolysing): guaA.
(3) GMP <=> GDP. ATP + GMP <=> ADP + GDP (R00332, EC 2.7.4.8). Catalysed by guanylate kinase: FG051_00240, FG051_04890.
(4) GDP <=> GTP. Reaction R00330. No gene is listed for this step.

[Reaction sequence 3 (genes listed for only part of it)]
(1) IMP => N6-(1,2-Dicarboxyethyl)-AMP. GTP + IMP + L-Aspartate <=> GDP + Orthophosphate + N6-(1,2-Dicarboxyethyl)-AMP (R01135, EC 6.3.4.4). Catalysed by adenylosuccinate synthase: FG051_00075.
(2) N6-(1,2-Dicarboxyethyl)-AMP => AMP. N6-(1,2-Dicarboxyethyl)-AMP <=> Fumarate + AMP (R01083, EC 4.3.2.2). Catalysed by adenylosuccinate lyase: purB.
(3) AMP <=> ADP. ATP + AMP <=> 2 ADP (R00127, EC 2.7.4.3). Catalysed by adenylate kinase: FG051_10055.
(4) ADP <=> ATP. Reaction R00331. No gene is listed for this step.

[Further reactions]
  Guanine => Xanthine. Guanine + H2O <=> Xanthine + Ammonia (R01676, EC 3.5.4.3). Catalysed by guanine deaminase: guaD (FG051_07155).
  D-Ribose 5-phosphate => 5-Phospho-alpha-D-ribose 1-diphosphate. ATP + D-Ribose 5-phosphate <=> AMP + 5-Phospho-alpha-D-ribose 1-diphosphate (R01049, EC 2.7.6.1). Catalysed by ribose-phosphate pyrophosphokinase: FG051_10415, FG051_11040.
  1-(5'-Phosphoribosyl)-5-amino-4-imidazolecarboxamide <=> 5-Amino-4-imidazolecarboxyamide. 1-(5'-Phosphoribosyl)-5-amino-4-imidazolecarboxamide + Diphosphate <=> 5-Amino-4-imidazolecarboxyamide + 5-Phospho-alpha-D-ribose 1-diphosphate (R04378, EC 2.4.2.7). Catalysed by adenine phosphoribosyltransferase: FG051_05295.
  Adenine => Hypoxanthine. Adenine + H2O <=> Hypoxanthine + Ammonia (R01244, EC 3.5.4.2). Catalysed by adenine deaminase: FG051_12695.
  Hypoxanthine => IMP. IMP + Diphosphate <=> Hypoxanthine + 5-Phospho-alpha-D-ribose 1-diphosphate (R01132, EC 2.4.2.8). Catalysed by hypoxanthine phosphoribosyltransferase: hpt (FG051_10255).
  dAMP <=> dADP. ATP + dAMP <=> ADP + dADP (R01547, EC 2.7.4.3). Catalysed by adenylate kinase: FG051_10055.
  AMP <=> Adenine. AMP + Diphosphate <=> Adenine + 5-Phospho-alpha-D-ribose 1-diphosphate (R00190, EC 2.4.2.7). Catalysed by adenine phosphoribosyltransferase: FG051_05295.
  Xanthine => Xanthosine 5'-phosphate. Xanthosine 5'-phosphate + Diphosphate <=> Xanthine + 5-Phospho-alpha-D-ribose 1-diphosphate (R02142, EC 2.4.2.22, 2.4.2.8). Catalysed by hypoxanthine phosphoribosyltransferase: hpt; xanthine phosphoribosyltransferase: FG051_02745.
  Carbamoyl phosphate => HCO3- + Ammonia. ATP + Ammonia + HCO3- <=> ADP + Carbamoyl phosphate + H2O (R00150, EC 2.7.2.2). Catalysed by carbamate kinase: arcC (FG051_04450).
  ADP => dADP. dADP + Thioredoxin disulfide + H2O <=> Thioredoxin + ADP (R02017, EC 1.17.4.1). Catalysed by ribonucleoside-diphosphate reductase alpha chain: nrdE (FG051_00210); ribonucleoside-diphosphate reductase beta chain: nrdF (FG051_00205).
  ATP => dATP. dATP + Thioredoxin disulfide + H2O <=> ATP + Thioredoxin (R02014, EC 1.17.4.2). Catalysed by ribonucleoside-triphosphate reductase (thioredoxin): nrdJ (FG051_03425).
  ATP => dATP. ATP + Formate <=> dATP + CO2 + H2O (R11634, EC 1.1.98.6). Catalysed by ribonucleoside-triphosphate reductase (formate): nrdD (FG051_04040).
  Guanine => GMP. GMP + Diphosphate <=> Guanine + 5-Phospho-alpha-D-ribose 1-diphosphate (R01229, EC 2.4.2.22, 2.4.2.8). Catalysed by hypoxanthine phosphoribosyltransferase: hpt; xanthine phosphoribosyltransferase: FG051_02745.
  GDP => dGDP. dGDP + Thioredoxin disulfide + H2O <=> GDP + Thioredoxin (R02019, EC 1.17.4.1). Catalysed by ribonucleoside-diphosphate reductase alpha chain: nrdE; ribonucleoside-diphosphate reductase beta chain: nrdF.
  dGTP => dGMP. dGTP + H2O <=> dGMP + Diphosphate (R01855, EC 3.6.1.-). Catalysed by XTP/dITP diphosphohydrolase: FG051_09185.
  dGMP <=> dGDP. ATP + dGMP <=> ADP + dGDP (R02090, EC 2.7.4.8). Catalysed by guanylate kinase: FG051_00240, FG051_04890.
  N6-Succino-2-amino-2'-deoxyadenylate => dZMP. N6-Succino-2-amino-2'-deoxyadenylate <=> dZMP + Fumarate (R12851, EC 4.3.2.2). Catalysed by adenylosuccinate lyase: purB.
  dZMP => dZDP. dZMP + ATP <=> dZDP + ADP (R12852, EC 2.7.4.8). Catalysed by guanylate kinase: FG051_00240, FG051_04890.
  GTP => Guanosine 3'-diphosphate 5'-triphosphate. ATP + GTP <=> AMP + Guanosine 3'-diphosphate 5'-triphosphate (R00429, EC 2.7.6.5). Catalysed by GTP diphosphokinase / guanosine-3',5'-bis(diphosphate) 3'-diphosphatase: FG051_06040; GTP pyrophosphokinase: FG051_03515, FG051_10755.
  Guanosine 3'-diphosphate 5'-triphosphate <=> Guanosine 3',5'-bis(diphosphate). Guanosine 3'-diphosphate 5'-triphosphate + H2O <=> Guanosine 3',5'-bis(diphosphate) + Orthophosphate (R03409, EC 3.6.1.11, 3.6.1.40). Catalysed by exopolyphosphatase / guanosine-5'-triphosphate,3'-diphosphate pyrophosphatase: FG051_10470.
  Guanosine 3',5'-bis(diphosphate) <=> GDP. Guanosine 3',5'-bis(diphosphate) + H2O <=> GDP + Diphosphate (R00336, EC 3.1.7.2). Catalysed by GTP diphosphokinase / guanosine-3',5'-bis(diphosphate) 3'-diphosphatase: FG051_06040.
  GTP => dGTP. dGTP + Thioredoxin disulfide + H2O <=> GTP + Thioredoxin (R02020, EC 1.17.4.2). Catalysed by ribonucleoside-triphosphate reductase (thioredoxin): nrdJ.
  GTP => dGTP. GTP + Formate <=> dGTP + CO2 + H2O (R11633, EC 1.1.98.6). Catalysed by ribonucleoside-triphosphate reductase (formate): nrdD.
  ITP => IMP. ITP + H2O <=> IMP + Diphosphate (R00720, EC 3.6.1.66). Catalysed by XTP/dITP diphosphohydrolase: FG051_09185.
  ADP-ribose => D-Ribose 5-phosphate. ADP-ribose + H2O <=> AMP + D-Ribose 5-phosphate (R01054, EC 3.6.1.13, 3.6.1.-). Catalysed by ADP-ribose diphosphatase: FG051_07485.
  alpha-D-Ribose 1-phosphate <=> D-Ribose 5-phosphate (R01057, EC 5.4.2.2, 5.4.2.7). Catalysed by phosphoglucomutase: FG051_03720; phosphopentomutase: FG051_12130.
  XTP => Xanthosine 5'-phosphate. XTP + H2O <=> Xanthosine 5'-phosphate + Diphosphate (R02720, EC 3.6.1.66). Catalysed by XTP/dITP diphosphohydrolase: FG051_09185.
  dITP => 2'-Deoxyinosine 5'-phosphate. dITP + H2O <=> 2'-Deoxyinosine 5'-phosphate + Diphosphate (R03531, EC 3.6.1.66). Catalysed by XTP/dITP diphosphohydrolase: FG051_09185.
  2',3'-Cyclic AMP => 3'-AMP. 2',3'-Cyclic AMP + H2O <=> 3'-AMP (R03537, EC 3.1.4.16). Catalysed by 2',3'-cyclic-nucleotide 2'-phosphodiesterase: FG051_09300.
  2',3'-Cyclic GMP => Guanosine 3'-phosphate. 2',3'-Cyclic GMP + H2O <=> Guanosine 3'-phosphate (R05135, EC 3.1.4.16). Catalysed by 2',3'-cyclic-nucleotide 2'-phosphodiesterase: FG051_09300.

Name of this pathway: Purine metabolism - Companilactobacillus futsaii
KEGG pathway lft00230
Class: Metabolism > Nucleotide metabolism

[Modules complete in this genome]
  De novo purine biosynthesis, PRPP + glutamine => IMP (M00048)
  PRPP biosynthesis, ribose-5P => PRPP (M00005)
